# beta-Lactam resistance - Mesorhizobium amorphae
KEGG pathway mamo01501
Organism: Mesorhizobium amorphae (Prokaryotes > Bacteria > Alphaproteobacteria > Mesorhizobium)
Derived from the reference map by orthology, which does not show that the pathway is active here.
Class: Human Diseases > Drug resistance: antimicrobial

Interactions and regulation (reference wiring, genes placed by orthology)
  Key: -> activation, -| inhibition, => induced expression, =| repressed expression, --- binding, -+- dissociation, ..> indirect effect, -/- lost interaction, ... state change.
  UDPMurNAc(oyl-L-Ala-D-gamma-Glu-L-Lys-D-Ala-D-Ala) -| A6B35_22575 [ampR]
  A6B35_21190 [nagZ] -| A6B35_22575 [ampR] (indirect effect)
  A6B35_20855 [oxa] -| beta-Lactam antibiotics
  beta-Lactam antibiotics -| A6B35_12555 [mrcA]/A6B35_20160 [mrcA]/A6B35_28985 [mrcA]; A6B35_23010 [ftsI]; the complex of A6B35_01090 [acrB] + A6B35_01085 [acrA] + A6B35_21255 [tolC]
  beta-Lactam antibiotics -> A6B35_12250 [oppA] group (A6B35_12250 [oppA], A6B35_12255 [oppB], A6B35_12260 [oppC], A6B35_12265 [oppF]) (indirect effect)
  A6B35_12250 [oppA] group -> A6B35_21190 [nagZ] (indirect effect)

Genes
  A6B35_21190: beta-hexosaminidase [K01207; EC 3.2.1.52]
  A6B35_22575: LysR family transcriptional regulator [K17850]
  A6B35_12250: ABC transporter substrate-binding protein [K15580]
  A6B35_12255: ABC transporter [K15581]
  A6B35_12260: peptide ABC transporter permease [K15582]
  A6B35_12265: microcin ABC transporter ATP-binding protein [K10823]
  A6B35_01085: efflux transporter periplasmic adaptor subunit [K03585]
  A6B35_01090: acriflavine resistance protein B [K18138]
  A6B35_21255: transporter [K12340]
  A6B35_12555: penicillin-binding protein [K05366; EC 2.4.99.28, 3.4.16.4]
  A6B35_20160: penicillin-binding protein [K05366; EC 2.4.99.28, 3.4.16.4]
  A6B35_28985: penicillin-binding protein [K05366; EC 2.4.99.28, 3.4.16.4]
  A6B35_23010: cell division protein [K03587; EC 3.4.16.4]
  A6B35_20855: class D beta-lactamase [K17838; EC 3.5.2.6]
